galactose degradation II

Organism: Oryza sativa japonica Nipponbare
Source: RiceCyc 3.0 (computationally predicted pathway/genome database)

Reactions in order:
1. D-galactose + ATP => α-D-galactose 1-phosphate + ADP (EC 2.7.1.6; GALACTOKIN-RXN)
   enzyme: galactokinase, encoded by LOC_Os04g51880.1 (LOC_OS04G51880.1), LOC_Os03g61710.1 (LOC_OS03G61710.1), LOC_Os10g18220.1 (LOC_OS10G18220.1), LOC_Os06g48940.1 (LOC_OS06G48940.1), LOC_Os03g02410.1 (LOC_OS03G02410.1), LOC_Os02g04840.1 (LOC_OS02G04840.1), LOC_Os11g11060.1 (LOC_OS11G11060.1)
2. α-D-galactose 1-phosphate + UTP => UDP-galactose + diphosphate (EC 2.7.7.10; UTPHEXPURIDYLYLTRANS-RXN)
   no enzyme is linked to this step in the database
3. UDP-galactose => UDP-D-glucose (EC 5.1.3.2; UDPGLUCEPIM-RXN)
   enzyme: UDP-glucose 4-epimerase, encoded by LOC_Os09g15420.1 (LOC_OS09G15420.1), LOC_Os09g35800.1 (LOC_OS09G35800.1), LOC_Os08g28730.1 (LOC_OS08G28730.1), LOC_Os05g51670.1 (LOC_OS05G51670.1), LOC_Os09g34090.1 (LOC_OS09G34090.1), LOC_Os09g32670.1 (LOC_OS09G32670.1), LOC_Os09g31514.1 (LOC_OS09G31514.1), LOC_Os09g31506.1 (LOC_OS09G31506.1), LOC_Os09g31502.1 (LOC_OS09G31502.1), LOC_Os09g31498.1 (LOC_OS09G31498.1), LOC_Os09g31490.1 (LOC_OS09G31490.1), LOC_Os08g44000.1 (LOC_OS08G44000.1), LOC_Os08g41440.1 (LOC_OS08G41440.1), LOC_Os07g11110.1 (LOC_OS07G11110.1), LOC_Os06g44270.1 (LOC_OS06G44270.1), LOC_Os06g44260.1 (LOC_OS06G44260.1), LOC_Os06g08810.1 (LOC_OS06G08810.1), LOC_Os06g04620.1 (LOC_OS06G04620.1), LOC_Os03g60380.1 (LOC_OS03G60380.1), LOC_Os03g29170.1 (LOC_OS03G29170.1), LOC_Os03g29150.1 (LOC_OS03G29150.1), LOC_Os03g17000.1 (LOC_OS03G17000.1), LOC_Os03g16980.1 (LOC_OS03G16980.1), LOC_Os03g14540.1 (LOC_OS03G14540.1), LOC_Os03g08624.1 (LOC_OS03G08624.1), LOC_Os02g57990.1 (LOC_OS02G57990.1), LOC_Os02g54890.1 (LOC_OS02G54890.1), LOC_Os02g48460.1 (LOC_OS02G48460.1), LOC_Os02g35039.1 (LOC_OS02G35039.1), LOC_Os01g74660.1 (LOC_OS01G74660.1)
   enzyme: UDP-arabinose 4-epimerase, encoded by LOC_Os08g03570.1 (LOC_OS08G03570.1), LOC_Os07g04690.1 (LOC_OS07G04690.1), LOC_Os04g52730.1 (LOC_OS04G52730.1)
4. UDP-D-glucose + H2O + 2 NAD+ => UDP-D-glucuronate + 2 NADH (EC 1.1.1.22; UGD-RXN)
   enzyme: UDP-glucose 6-dehydrogenase, encoded by LOC_Os12g25700.1 (LOC_OS12G25700.1), LOC_Os12g25690.1 (LOC_OS12G25690.1), LOC_Os03g55070.1 (LOC_OS03G55070.1)
5. UDP-D-glucose + diphosphate => α-D-glucose 1-phosphate + UTP (EC 2.7.7.9; GLUC1PURIDYLTRANS-RXN)
   enzyme: UTP-glucose-1-phosphate uridylyltransferase, encoded by LOC_Os09g38030.1 (LOC_OS09G38030.1), LOC_Os08g13930.1 (LOC_OS08G13930.1), LOC_Os03g16150.1 (LOC_OS03G16150.1), LOC_Os03g11050.1 (LOC_OS03G11050.1), LOC_Os01g62840.1 (LOC_OS01G62840.1)
   enzyme: UTP--glucose-1-phosphate uridylyltransferase family protein, encoded by LOC_Os01g15910.1 (LOC_OS01G15910.1)
   follows step 3
6. fructose + UDP-D-glucose => sucrose + UDP (EC 2.4.1.13; SUCROSE-SYNTHASE-RXN)
   enzyme: UDP-glycosyltransferase, encoded by LOC_Os07g42490.1 (LOC_OS07G42490.1), LOC_Os06g09450.1 (LOC_OS06G09450.1), LOC_Os04g17650.1 (LOC_OS04G17650.1), LOC_Os04g24430.1 (LOC_OS04G24430.1), LOC_Os03g22120.1 (LOC_OS03G22120.1), LOC_Os03g28330.1 (LOC_OS03G28330.1), LOC_Os02g58480.1 (LOC_OS02G58480.1)
   follows step 3

Genes (56): LOC_Os04g51880.1, LOC_Os03g61710.1, LOC_Os10g18220.1, LOC_Os06g48940.1, LOC_Os03g02410.1, LOC_Os02g04840.1, LOC_Os11g11060.1, LOC_Os09g15420.1, LOC_Os09g35800.1, LOC_Os08g03570.1, LOC_Os08g28730.1, LOC_Os07g04690.1, LOC_Os05g51670.1, LOC_Os04g52730.1, LOC_Os09g34090.1, LOC_Os09g32670.1, LOC_Os09g31514.1, LOC_Os09g31506.1, LOC_Os09g31502.1, LOC_Os09g31498.1, LOC_Os09g31490.1, LOC_Os08g44000.1, LOC_Os08g41440.1, LOC_Os07g11110.1, LOC_Os06g44270.1, LOC_Os06g44260.1, LOC_Os06g08810.1, LOC_Os06g04620.1, LOC_Os03g60380.1, LOC_Os03g29170.1, LOC_Os03g29150.1, LOC_Os03g17000.1, LOC_Os03g16980.1, LOC_Os03g14540.1, LOC_Os03g08624.1, LOC_Os02g57990.1, LOC_Os02g54890.1, LOC_Os02g48460.1, LOC_Os02g35039.1, LOC_Os01g74660.1, LOC_Os12g25700.1, LOC_Os12g25690.1, LOC_Os03g55070.1, LOC_Os09g38030.1, LOC_Os08g13930.1, LOC_Os03g16150.1, LOC_Os03g11050.1, LOC_Os01g62840.1, LOC_Os01g15910.1, LOC_Os07g42490.1, LOC_Os06g09450.1, LOC_Os04g17650.1, LOC_Os04g24430.1, LOC_Os03g22120.1, LOC_Os03g28330.1, LOC_Os02g58480.1

Identifier: PWY-3821
Synonyms: UDP-D-galatose biosynthesis (from D-galactose)
Pathway class: Galactose Degradation; Sugar Nucleotides
Expected taxonomic range: Embryophyta
Evidence: computational
